CTP biosynthesis via de novo pathway in Hephaestia caeni

Class: Pyrimidine metabolism. Proteins placed by automatic annotation (unreviewed entries).

Sub-pathway: UDP from UMP (UMPK route)
Step 1 of 1: UMP kinase (EC 2.7.4.22). Genes: pyrH (DFR49_0334, A0A397PF55)
  UMP + ATP = UDP + ADP [RHEA:24400]

Sub-pathway: CTP from UDP
Step 2 of 2: CTP synthase (glutamine hydrolyzing) (EC 6.3.4.2). Genes: pyrG (DFR49_1374, A0A397PL20)
  UTP + L-glutamine + ATP + H2O = CTP + L-glutamate + ADP + phosphate + 2 H(+) [RHEA:26426]
  L-glutamine + H2O = L-glutamate + NH4(+) [RHEA:15889]
  UTP + NH4(+) + ATP = CTP + ADP + phosphate + 2 H(+) [RHEA:16597]
